Organism: Coffea canephora
Source: MapMan bin assignment (PLAZA 5.0)

Genes assigned to this bin (2):
- Cc09_g00770
- Cc09_g00720

MapMan bin: Multi-process regulation > phosphatidylinositol and inositol phosphate system > degradation > myo-inositol-1-phosphate phosphatase
Identifier: 27.5.2.1
Parent bin: Multi-process regulation > phosphatidylinositol and inositol phosphate system > degradation
